Organism: Thalassolituus oleivorans MIL-1. Proteins placed by automatic annotation (unreviewed entries).

Sub-pathway: thiamine diphosphate from thiamine phosphate
Step 1 of 1: thiamine-phosphate kinase (EC 2.7.4.16). Genes: thiL (TOL_3148, M5DVJ5)
  thiamine phosphate + ATP = thiamine diphosphate + ADP [RHEA:15913]

Not placed at a step:
Member: tRNA uracil 4-sulfurtransferase (EC 2.8.1.4). Genes: thiI (TOL_1675, M5E3M3)
  [ThiI sulfur-carrier protein]-S-sulfanyl-L-cysteine + a uridine in tRNA + 2 reduced [2Fe-2S]-[ferredoxin] + ATP + H(+) = [ThiI sulfur-carrier protein]-L-cysteine + a 4-thiouridine in tRNA + 2 oxidized [2Fe-2S]-[ferredoxin] + AMP + diphosphate [RHEA:24176]
  [ThiS sulfur-carrier protein]-C-terminal Gly-Gly-AMP + S-sulfanyl-L-cysteinyl-[cysteine desulfurase] + AH2 = [ThiS sulfur-carrier protein]-C-terminal-Gly-aminoethanethioate + L-cysteinyl-[cysteine desulfurase] + A + AMP + 2 H(+) [RHEA:43340]
Member: phosphomethylpyrimidine synthase (EC 4.1.99.17). Genes: thiC (TOL_2096, M5DRG5)
  5-amino-1-(5-phospho-beta-D-ribosyl)imidazole + S-adenosyl-L-methionine = 4-amino-2-methyl-5-(phosphooxymethyl)pyrimidine + CO + 5'-deoxyadenosine + formate + L-methionine + 3 H(+) [RHEA:24840]
Member: thiazole synthase (EC 2.8.1.10). Genes: thiG (TOL_2093, M5DTH7)
  [ThiS sulfur-carrier protein]-C-terminal-Gly-aminoethanethioate + 2-iminoacetate + 1-deoxy-D-xylulose 5-phosphate = [ThiS sulfur-carrier protein]-C-terminal Gly-Gly + 2-[(2R,5Z)-2-carboxy-4-methylthiazol-5(2H)-ylidene]ethyl phosphate + 2 H2O + H(+) [RHEA:26297]
Other members. Genes: TOL_2092 (M5DSW8)

Pathway: thiamine diphosphate biosynthesis (cofactor biosynthesis) in Thalassolituus oleivorans MIL-1.
